One subsystem of EMBL GEMs Actinopolymorpha singaporensis DSM 22024, a genome-scale metabolic model of Actinopolymorpha singaporensis DSM 22024: 4 reactions and 7 genes.
The model file names no subsystems; reactions are grouped by the subsystem or pathway that their identifiers have in BiGG, VMH, KEGG or MetaCyc, so a group may be only a fragment of its pathway.

1. Hydroxyacylglutathione hydrolase, EC 3.1.2.6
   H2O + (R)-S-Lactoylglutathione -> Reduced glutathione + H+ + D-Lactate  (cytosol)
   Genes: WP_092651800.1 or WP_092655085.1 or WP_092656275.1

2. Lacaldehyde reductase (R-propane-1,2-diol forming), EC 1.1.1.77
   H+ + D-Lactaldehyde + NADH <-> (R)-Propane-1,2-diol + NAD+  (cytosol)

3. Methylglyoxal synthase, EC 4.2.3.3
   Dihydroxyacetone phosphate -> Methylglyoxal + Phosphate  (cytosol)
   Genes: WP_092650654.1 (can also be spontaneous)

4. Aldose reductase (methylglyoxal), EC 1.1.1.-
   H+ + Methylglyoxal + NADPH -> Acetol + NADP+  (cytosol)
   Genes: WP_092649379.1 or WP_092654354.1 or WP_092655570.1

Subsystem: Methylglyoxal Metabolism